Glycolate biosynthesis in Vibrio rumoiensis 1S-45

Class: Organic acid metabolism. Proteins placed by automatic annotation (unreviewed entries).

Sub-pathway: glycolate from 2-phosphoglycolate
Step 1 of 1: phosphoglycolate phosphatase (EC 3.1.3.18). Genes: A1QC_03530 (A0A1E5E6F6)
  2-phosphoglycolate + H2O = glycolate + phosphate [RHEA:14369]
